EMBL GEMs Lactobacillus amylophilus DSM 20533 JCM 1125: Folate Metabolism
Organism: Lactobacillus amylophilus DSM 20533 JCM 1125
6 reactions and 5 genes.
The model file names no subsystems; reactions are grouped by the subsystem or pathway that their identifiers have in BiGG, VMH, KEGG or MetaCyc, so a group may be only a fragment of its pathway.

- 7,8-Dihydrofolate + NADP+ ⇌ NADPH + Folate in the cytosol. Dihydrofolate reductase, encoded by WP_056946111.1.
- ATP + Formate + 5,6,7,8-Tetrahydrofolate → 10-Formyltetrahydrofolate + ADP + Phosphate in the cytosol. Formate-tetrahydrofolate ligase (EC 6.3.4.3), encoded by WP_056946327.1 or WP_056946572.1.
- H2O + 5,10-Methenyltetrahydrofolate ⇌ 10-Formyltetrahydrofolate + H+ in the cytosol. Methenyltetrahydrofolate cyclohydrolase (EC 3.5.4.9), encoded by WP_056946327.1 or WP_056946572.1.
- 5,10-Methylenetetrahydrofolate + NADP+ ⇌ 5,10-Methenyltetrahydrofolate + NADPH in the cytosol. Methylenetetrahydrofolate dehydrogenase (NADP) (EC 1.5.1.5), encoded by WP_056946327.1.
- H2O + 5,10-Methenyltetrahydrofolate → 5-Formyltetrahydrofolate + H+ in the cytosol. Tetrahydrofolate aminomethyltransferase (EC 2.1.2.10), encoded by WP_056946037.1.
- 5-Formyltetrahydrofolate + H+ → H2O + 5,10-Methenyltetrahydrofolate in the cytosol. Aminomethyltransferase (EC 2.1.2.10), encoded by WP_056947318.1.